# Lysosome - Anopheles moucheti
KEGG pathway amou04142
Organism: Anopheles moucheti (Eukaryotes > Animals > Insects > Diptera)
Genes are placed on KEGG's reference pathway by orthology. The organism may not use every step.
Only part of this genome's gene assignments is listed here.
Class: Cellular Processes > Transport and catabolism

Genes
- fab1 (128303740): putative 1-phosphatidylinositol 3-phosphate 5-kinase [K00921; EC 2.7.1.150]
- 128297733: lipase 3-like [K01052; EC 3.1.1.13]
- 128297782: lipase 3-like [K01052; EC 3.1.1.13]
- 128299437: lipase 1-like [K01052; EC 3.1.1.13]
- 128299440: lipase 3-like [K01052; EC 3.1.1.13]
- 128310593: lipase 3-like [K01052; EC 3.1.1.13]
- 128310686: lipase 3-like [K01052; EC 3.1.1.13]
- 128310728: lipase 3-like [K01052; EC 3.1.1.13]
- Ppt2 (128303580): lysosomal thioesterase PPT2 homolog [K01074; EC 3.1.2.22]
- Ppt1 (128310549): palmitoyl-protein thioesterase 1 [K01074; EC 3.1.2.22]
- 128302377: arylsulfatase B-like isoform X1 [K01135; EC 3.1.6.12]
- 128306779: arylsulfatase B [K01135; EC 3.1.6.12]
- 128310060: arylsulfatase B [K01135; EC 3.1.6.12]
- Ids (128305720): iduronate 2-sulfatase [K01136; EC 3.1.6.13]
- 128302613: N-acetylglucosamine-6-sulfatase-like [K01137; EC 3.1.6.14]
- 128298054: deoxyribonuclease-2-alpha-like [K01158; EC 3.1.22.1]
- beta-Man (128306431): beta-mannosidase [K01192; EC 3.2.1.25]
- 128303476: beta-glucuronidase isoform X1 [K01195; EC 3.2.1.31]
- 128309879: hyaluronidase Tab y 2.0101-like [K01197; EC 3.2.1.35]
- 128299296: lysosomal acid glucosylceramidase [K01201; EC 3.2.1.45]
- 128301223: alpha-N-acetylgalactosaminidase [K01204; EC 3.2.1.49]
- 128304335: alpha-N-acetylgalactosaminidase [K01204; EC 3.2.1.49]
- Naglu (128297380): alpha-N-acetylglucosaminidase [K01205; EC 3.2.1.50]
- Fuca (128300923): putative alpha-L-fucosidase [K01206; EC 3.2.1.51]
- 128310169: alpha-L-iduronidase [K01217; EC 3.2.1.76]
- CtsB (128298844): cathepsin B [K01363; EC 3.4.22.1]
- 128298845: cathepsin B-like [K01363; EC 3.4.22.1]
- 128298755: cathepsin L-like [K01365; EC 3.4.22.15]
- 128297357: cathepsin O-like [K01374; EC 3.4.22.42]
- 128299281: lysosomal aspartic protease [K01379; EC 3.4.23.5]
- 128296823: N(4)-(Beta-N-acetylglucosaminyl)-L-asparaginase [K01444; EC 3.5.1.26]
- Sgsh (128297460): N-sulphoglucosamine sulphohydrolase [K01565; EC 3.10.1.1]
- VhaSFD (128305690): V-type H+-transporting ATPase subunit H [K02144]
- 128299623: V-type proton ATPase catalytic subunit A [K02145; EC 7.1.2.2]
- Vha55 (128299637): V-type proton ATPase subunit B [K02147]
- Vha44 (128302191): V-type H+-transporting ATPase subunit C [K02148]
- 128301416: V-type H+-transporting ATPase subunit D [K02149]
- Vha26 (128309144): V-type H+-transporting ATPase subunit E [K02150]
- Vha14-1 (128309972): V-type H+-transporting ATPase subunit F [K02151]
- 128305959: V-type proton ATPase subunit G-like [K02152]
- Vha13 (128306414): V-type proton ATPase subunit G [K02152]
- 128296980: V-type H+-transporting ATPase subunit e [K02153]
- 128299131: V-type proton ATPase 116 kDa subunit a 1-like [K02154]
- Vha100-1 (128299816): V-type proton ATPase 116 kDa subunit a 1 isoform X1 [K02154]
- 128299834: V-type proton ATPase 116 kDa subunit a 1-like [K02154]
- Vha16-1 (128299094): V-type H+-transporting ATPase 16kDa proteolipid subunit [K02155]
- VhaPPA1-1 (128302061): V-type H+-transporting ATPase 21kDa proteolipid subunit [K03661]
- VhaAC45 (128297273): V-type H+-transporting ATPase S1 subunit [K03662]
- Lamtor3 (128307051): ragulator complex protein LAMTOR3 [K04370]
- Chc (128298652): clathrin heavy chain [K04646]
- ClC-b (128302135): chloride channel 7 [K05016]
- 128301873: phospholipase A2 group XV-like [K06129; EC 3.1.1.5]
- 128300376: 23 kDa integral membrane protein-like isoform X1 [K06497]
- 128303385: CD63 antigen [K06497]
- 128305701: CD63 antigen [K06497]
- 128301627: lysosome-associated membrane glycoprotein 1-like [K06528]
- Lerp (128307184): cation-independent mannose-6-phosphate receptor [K06564]
- Tor (128303609): serine/threonine-protein kinase Tor [K07203; EC 2.7.11.1]
- raptor (128303317): regulatory associated protein of mTOR [K07204]
- Rab7 (128310654): ras-related protein Rab-7a [K07897; EC 3.6.5.2]
- Arl8 (128309510): ADP-ribosylation factor-like protein 8 [K07955]
- Gnptab (128310635): N-acetylglucosamine-1-phosphotransferase subunits alpha/beta [K08239; EC 2.7.8.17]
- Lst8 (128306375): target of rapamycin complex subunit LST8 [K08266]
- Blos4 (128303977): biogenesis of lysosome-related organelles complex 1 subunit 4 [K08366]
- Syx17 (128301629): syntaxin 17 [K08491]
- Snap29 (128297880): synaptosomal-associated protein 29 [K08509]
- Vamp7 (128306716): vesicle-associated membrane protein 7 [K08515]
- Hgsnat (128305575): heparan-alpha-glucosaminide N-acetyltransferase [K10532; EC 2.3.1.78]
- AP-2alpha (128301658): AP-2 complex subunit alpha [K11824]
- AP-2mu (128303545): AP-2 complex subunit mu-1 [K11826]
- AP-2sigma (128298246): AP-2 complex subunit sigma-1 [K11827]
- Picot (128310577): MFS transporter, ACS family, solute carrier family 17 (sodium-dependent inorganic phosphate cotransporter), member 5 [K12301]
- 128309956: LOW QUALITY PROTEIN: beta-galactosidase-like [K12309; EC 3.2.1.23]
- 128310387: beta-galactosidase [K12309; EC 3.2.1.23]
- 128300515: lysosomal alpha-mannosidase-like [K12311; EC 3.2.1.24]
- 128303938: lysosomal alpha-mannosidase-like [K12311; EC 3.2.1.24]
- 128304216: lysosomal alpha-mannosidase-like [K12311; EC 3.2.1.24]
- 128298017: lysosomal alpha-glucosidase-like [K12316; EC 3.2.1.20]
- 128296951: sphingomyelin phosphodiesterase isoform X1 [K12350; EC 3.1.4.12]
- 128300362: sphingomyelin phosphodiesterase 1-like [K12350; EC 3.1.4.12]
- 128300582: beta-hexosaminidase subunit beta-like [K12373; EC 3.2.1.52]
- Hexo1 (128302189): chitooligosaccharidolytic beta-N-acetylglucosaminidase [K12373; EC 3.2.1.52]
- Hexo2 (128310880): chitooligosaccharidolytic beta-N-acetylglucosaminidase [K12373; EC 3.2.1.52]
- Sap-r (128306806): uncharacterized protein LOC128306806 [K12382]
- 128297664: cystinosin homolog [K12386]
- 128299311: cystinosin homolog [K12386]
- 128310325: cystinosin homolog isoform X1 [K12386]
- Cln3 (128297162): battenin [K12389]
- 128297203: AP-1 complex subunit beta-1 [K12392]
- AP-1mu (128310587): AP-1 complex subunit mu [K12393]
- AP-1sigma (128297507): AP-1 complex subunit sigma 1/2 [K12394]
- garnet (128307028): AP-3 complex subunit delta [K12396]
- rb (128309831): AP-3 complex subunit beta [K12397]
- carmine (128299934): AP-3 complex subunit mu [K12398]
- or (128305588): AP-3 complex subunit sigma [K12399]
- Gga (128310650): ADP-ribosylation factor-binding protein GGA [K12404]
- Npc2b (128297031): ecdysteroid-regulated 16 kDa protein [K13443]
- 128299083: uncharacterized protein LOC128299083 [K13443]
- Npc2a (128310645): NPC intracellular cholesterol transporter 2 homolog a [K13443]
- 128297184: formylglycine-generating enzyme [K13444; EC 1.8.3.7]
- 128301093: proton-coupled amino acid transporter-like protein CG1139 [K14209]
- 128301424: proton-coupled amino acid transporter-like protein pathetic [K14209]
- 128302725: proton-coupled amino acid transporter-like protein CG1139 [K14209]
- 128296857: lysosomal acid phosphatase [K14410; EC 3.1.3.2]
- Acph-1 (128306015): prostatic acid phosphatase [K14410; EC 3.1.3.2]
- RagA-B (128310124): Ras-related GTP-binding protein A/B [K16185]
- RagC-D (128300341): Ras-related GTP-binding protein C/D [K16186]
- Lamtor5 (128298345): ragulator complex protein LAMTOR5 [K16344]
- Blos2 (128303600): biogenesis of lysosome-related organelles complex 1 subunit 2 [K16750]
- Vps26 (128303953): vacuolar protein sorting-associated protein 26A/B [K18466]
- Vps29 (128309518): vacuolar protein sorting-associated protein 29 [K18467]
- Vps35 (128300533): vacuolar protein sorting-associated protein 35 [K18468]
- 128301052: spatacsin [K19026]
- Sptz (128301619): zinc finger FYVE domain-containing protein 26 [K19027]
- 128301763: lipopolysaccharide-induced tumor necrosis factor-alpha factor homolog [K19363]
- Vps13 (128300443): vacuolar protein sorting-associated protein 13A/C [K19525]
- Snapin (128305287): SNARE-associated protein Snapin [K20002]
- 128301906: oxysterol-binding protein-related protein 1/2 [K20174]
- Vps11 (128310557): vacuolar protein sorting-associated protein 11 [K20179]
- Vps16A (128307451): vacuolar protein sorting-associated protein 16 [K20180]
- dor (128306611): vacuolar protein sorting-associated protein 18 [K20181]
- car (128297347): vacuolar protein sorting-associated protein 33A [K20182]
- Vps39 (128296728): Vam6/Vps39-like protein vacuolar protein sorting-associated protein 39 [K20183]
- lt (128301172): vacuolar protein sorting-associated protein 41 [K20184]
- Pldn (128303376): biogenesis of lysosome-related organelles complex 1 subunit 6 [K20188]
- Lamtor1 (128297887): ragulator complex protein LAMTOR1 [K20397]
- Lamtor2 (128300495): ragulator complex protein LAMTOR2 [K20398]
- Lamtor4 (128302244): ragulator complex protein LAMTOR4 [K20399]
- Tti1 (128296839): TELO2-interacting protein 1 [K20403]
- Osbp (128310164): oxysterol-binding protein 1 [K20456]
- 128304048: KxDL motif-containing protein 1 [K20818]
- BORCS5 (128306401): BLOC-1 related complex subunit 5 [K20819]
- BORCS6 (128301610): BLOC-1 related complex subunit 6 [K20820]
- BORCS7 (128310392): BLOC-1 related complex subunit 7 [K20821]
- 128305453: BLOC-1 related complex subunit 8 [K20822]
- Mvl (128300668): natural resistance-associated macrophage protein 2 [K21398]
- FIG4 (128306694): polyphosphoinositide phosphatase [K22913; EC 3.1.3.-]
- 128307107: osteopetrosis-associated transmembrane protein 1 (chloride channel 7 beta subunit) [K23863]
- Rbcn-3A (128297258): rabconnectin-3a [K24155]
- rogdi (128303540): protein rogdi [K24628]
- Rbcn-3B (128301751): rabconnectin-3b [K24738]
- mtd (128297004): nuclear receptor coactivator 7 [K25442]
- anchor (128301015): lysosomal cholesterol signaling protein [K28455]
